Organism: Phytopseudomonas argentinensis. Proteins placed by automatic annotation (unreviewed entries).

Sub-pathway: L-histidine from 5-phospho-alpha-D-ribose 1-diphosphate
Step 1 of 9: ATP phosphoribosyltransferase (EC 2.4.2.17). Genes: hisG (SAMN05216602_1160, A0A1I3HTB2)
  1-(5-phospho-beta-D-ribosyl)-ATP + diphosphate = 5-phospho-alpha-D-ribose 1-diphosphate + ATP [RHEA:18473]
Step 2 of 9: phosphoribosyl-ATP diphosphatase (EC 3.6.1.31). Genes: hisE (SAMN05216602_4550, A0A1I3Q0P0)
  1-(5-phospho-beta-D-ribosyl)-ATP + H2O = 1-(5-phospho-beta-D-ribosyl)-5'-AMP + diphosphate + H(+) [RHEA:22828]
Step 3 of 9: phosphoribosyl-AMP cyclohydrolase (EC 3.5.4.19); phosphoribosyl-ATP diphosphatase (EC 3.6.1.31). Genes: hisI (SAMN05216602_4549, A0A1I3Q0M0)
  1-(5-phospho-beta-D-ribosyl)-5'-AMP + H2O = 1-(5-phospho-beta-D-ribosyl)-5-[(5-phospho-beta-D-ribosylamino)methylideneamino]imidazole-4-carboxamide [RHEA:20049]
  1-(5-phospho-beta-D-ribosyl)-ATP + H2O = 1-(5-phospho-beta-D-ribosyl)-5'-AMP + diphosphate + H(+) [RHEA:22828]
Step 4 of 9: 1-(5-phosphoribosyl)-5-[(5-phosphoribosylamino)methylideneamino]imidazole-4-carboxamide isomerase (EC 5.3.1.16). Genes: hisA (SAMN05216602_1413, A0A1I3I4U3)
  1-(5-phospho-beta-D-ribosyl)-5-[(5-phospho-beta-D-ribosylamino)methylideneamino]imidazole-4-carboxamide = 5-[(5-phospho-1-deoxy-D-ribulos-1-ylimino)methylamino]-1-(5-phospho-beta-D-ribosyl)imidazole-4-carboxamide [RHEA:15469]
Step 5 of 9: imidazole glycerol-phosphate synthase (EC 4.3.2.10). Genes: hisF (SAMN05216602_1412, A0A1I3I4K3)
  5-[(5-phospho-1-deoxy-D-ribulos-1-ylimino)methylamino]-1-(5-phospho-beta-D-ribosyl)imidazole-4-carboxamide + L-glutamine = D-erythro-1-(imidazol-4-yl)glycerol 3-phosphate + 5-amino-1-(5-phospho-beta-D-ribosyl)imidazole-4-carboxamide + L-glutamate + H(+) [RHEA:24793]
Step 5 of 9: imidazole glycerol-phosphate synthase (EC 4.3.2.10); glutaminase (EC 3.5.1.2). Genes: hisH (SAMN05216602_1415, A0A1I3I4Y1)
  5-[(5-phospho-1-deoxy-D-ribulos-1-ylimino)methylamino]-1-(5-phospho-beta-D-ribosyl)imidazole-4-carboxamide + L-glutamine = D-erythro-1-(imidazol-4-yl)glycerol 3-phosphate + 5-amino-1-(5-phospho-beta-D-ribosyl)imidazole-4-carboxamide + L-glutamate + H(+) [RHEA:24793]
  L-glutamine + H2O = L-glutamate + NH4(+) [RHEA:15889]
Step 6 of 9: imidazoleglycerol-phosphate dehydratase (EC 4.2.1.19). Genes: hisB (SAMN05216602_1416, A0A1I3I548)
  D-erythro-1-(imidazol-4-yl)glycerol 3-phosphate = 3-(imidazol-4-yl)-2-oxopropyl phosphate + H2O [RHEA:11040]
Step 7 of 9: histidinol-phosphate transaminase (EC 2.6.1.9). Genes: hisC (SAMN05216602_1158, A0A1I3HTK0), hisC (SAMN05216602_2886, A0A1I3L3P6)
  L-histidinol phosphate + 2-oxoglutarate = 3-(imidazol-4-yl)-2-oxopropyl phosphate + L-glutamate [RHEA:23744]
Step 9 of 9: histidinol dehydrogenase (EC 1.1.1.23). Genes: hisD (SAMN05216602_1159, A0A1I3HTU2)
  L-histidinol + 2 NAD(+) + H2O = L-histidine + 2 NADH + 3 H(+) [RHEA:20641]

Not placed at a step:
Other members. Genes: hisZ (SAMN05216602_1619, A0A1I3IDD9)

Pathway: L-histidine biosynthesis (amino-acid biosynthesis) in Phytopseudomonas argentinensis.
